Pentose phosphate pathway in Extibacter muris

Class: Carbohydrate degradation. Proteins placed by automatic annotation (unreviewed entries).

Sub-pathway: D-glyceraldehyde 3-phosphate and beta-D-fructose 6-phosphate from D-ribose 5-phosphate and D-xylulose 5-phosphate (non-oxidative stage)
Step 2 of 3: transaldolase (EC 2.2.1.2). Genes: fsa (E1963_17835, A0A4R4F9A4)
  D-sedoheptulose 7-phosphate + D-glyceraldehyde 3-phosphate = D-erythrose 4-phosphate + beta-D-fructose 6-phosphate [RHEA:17053]

Sub-pathway: D-ribulose 5-phosphate from D-glucose 6-phosphate (oxidative stage)
Step 1 of 3: glucose-6-phosphate dehydrogenase (NADP(+)) (EC 1.1.1.49); glucose-6-phosphate dehydrogenase [NAD(P)(+)] (EC 1.1.1.363). Genes: zwf (E1963_03355, A0A4R4FHS5)
  D-glucose 6-phosphate + NADP(+) = 6-phospho-D-glucono-1,5-lactone + NADPH + H(+) [RHEA:15841]
Step 3 of 3: phosphogluconate dehydrogenase (NADP(+)-dependent, decarboxylating) (EC 1.1.1.44). Genes: gndA (E1963_03350, A0A4R4FHK5)
  6-phospho-D-gluconate + NADP(+) = D-ribulose 5-phosphate + CO2 + NADPH [RHEA:10116]
